Solute transport > primary active transport > V-type ATPase complex > peripheral V1 subcomplex > subunit F
Ceratophyllum demersum, MapMan bin assignment (PLAZA 5.0)

Identifier: 24.1.1.2.6
Parent bin: Solute transport > primary active transport > V-type ATPase complex > peripheral V1 subcomplex

Genes assigned to this bin (2):
- CDE09G0316
- CDE11G1041
